L-tryptophan biosynthesis in Phytophthora kernoviae

Class: Amino-acid biosynthesis. Proteins placed by automatic annotation (unreviewed entries).

Sub-pathway: L-tryptophan from chorismate
Step 4 of 5: indole-3-glycerol-phosphate synthase (EC 4.1.1.48); phosphoribosylanthranilate isomerase (EC 5.3.1.24). Genes: BBO99_00001878 (A0A3R7G354)
  1-(2-carboxyphenylamino)-1-deoxy-D-ribulose 5-phosphate + H(+) = (1S,2R)-1-C-(indol-3-yl)glycerol 3-phosphate + CO2 + H2O [RHEA:23476]
  N-(5-phospho-beta-D-ribosyl)anthranilate = 1-(2-carboxyphenylamino)-1-deoxy-D-ribulose 5-phosphate [RHEA:21540]
Step 5 of 5: tryptophan synthase (EC 4.2.1.20). Genes: BBO99_00001675 (A0A3R7H1G4), BBO99_00006686 (A0A3R7HG84)
  (1S,2R)-1-C-(indol-3-yl)glycerol 3-phosphate + L-serine = D-glyceraldehyde 3-phosphate + L-tryptophan + H2O [RHEA:10532]

Not placed at a step:
Other members. Genes: BBO99_00001980 (A0A3R7H394)
